CMP-3-deoxy-D-manno-octulosonate biosynthesis in Balneicella halophila

Class: Nucleotide-sugar biosynthesis. Proteins placed by automatic annotation (unreviewed entries).

Sub-pathway: CMP-3-deoxy-D-manno-octulosonate from 3-deoxy-D-manno-octulosonate and CTP
Step 1 of 1: 3-deoxy-manno-octulosonate cytidylyltransferase (EC 2.7.7.38). Genes: kdsB (C7377_0260, A0A7L4UQC2)
  3-deoxy-alpha-D-manno-oct-2-ulosonate + CTP = CMP-3-deoxy-beta-D-manno-octulosonate + diphosphate [RHEA:23448]
